Glycolysis/gluconeogenesis in Prevotella oulorum ATCC 43324
Subsystem of AGORA2 Prevotella oulorum ATCC 43324, a genome-scale metabolic model of Prevotella oulorum ATCC 43324, version 2.01. It holds 19 reactions and 18 genes.
Reactions are grouped by the subsystem they have in other AGORA2 strains.

1. Enolase (ENO), EC 4.2.1.11
   D-Glycerate 2-phosphate ⇌ Water + Phosphoenolpyruvate  (cytoplasm)
   Genes: B5D19_RS01860

2. Pyruvate Kinase (PYK), EC 2.7.1.40
   ADP + proton + Phosphoenolpyruvate → ATP + Pyruvate  (cytoplasm)
   Genes: B5D19_RS06785

3. Pyruvate,phosphate dikinase. (PPDK), EC 2.7.9.1
   ATP + hydrogenphosphate + Pyruvate → AMP + proton + Phosphoenolpyruvate + Diphosphate  (cytoplasm)
   Genes: B5D19_RS11805

4. aldose 1-epimerase (glucose), reversible (GALM1r), EC 5.1.3.3
   beta D-glucose ⇌ D-glucose  (cytoplasm)
   Genes: B5D19_RS05830 or B5D19_RS07395

5. Hexokinase (D-Glucose:ATP) (HEX1), EC 2.7.1.1, 2.7.1.2
   ATP + D-glucose → ADP + D-Glucose 6-phosphate + proton  (cytoplasm)
   Genes: B5D19_RS08460

6. alpha-D-Glucose 6-phosphate ketol-isomerase (G6PI), EC 5.3.1.9
   D-Glucose 6-phosphate ⇌ beta-D-glucose 6-phosphate  (cytoplasm)
   Genes: B5D19_RS12325

7. beta-D-Glucose 6-phosphate ketol-isomerase (G6PI3), EC 5.3.1.9
   beta-D-glucose 6-phosphate ⇌ D-Fructose 6-phosphate  (cytoplasm)
   Genes: B5D19_RS12325

8. Phosphofructokinase (PFK), EC 2.7.1.11
   ATP + D-Fructose 6-phosphate → ADP + D-Fructose 1,6-bisphosphate + proton  (cytoplasm)
   Genes: B5D19_RS10300

9. Fructose-Bisphosphate Aldolase (FBA), EC 4.1.2.13
   D-Fructose 1,6-bisphosphate ⇌ Dihydroxyacetone phosphate + Glyceraldehyde 3-phosphate  (cytoplasm)
   Genes: B5D19_RS05405

10. Triose-Phosphate Isomerase (TPI), EC 5.3.1.1
   Dihydroxyacetone phosphate ⇌ Glyceraldehyde 3-phosphate  (cytoplasm)
   Genes: B5D19_RS05290 or B5D19_RS05285

11. Glyceraldehyde-3-Phosphate Dehydrogenase (GAPD), EC 1.2.1.12, 1.2.1.59
   Glyceraldehyde 3-phosphate + Nicotinamide adenine dinucleotide + hydrogenphosphate ⇌ 3-Phospho-D-glyceroyl phosphate + proton + Nicotinamide adenine dinucleotide - reduced  (cytoplasm)
   Genes: B5D19_RS10320

12. Phosphoglycerate Kinase (PGK), EC 2.7.2.3
   3-Phospho-D-glycerate + ATP ⇌ 3-Phospho-D-glyceroyl phosphate + ADP  (cytoplasm)
   Genes: B5D19_RS02950

13. Fructose-Bisphosphatase (FBP), EC 3.1.3.11
   D-Fructose 1,6-bisphosphate + Water → D-Fructose 6-phosphate + hydrogenphosphate  (cytoplasm)
   Genes: B5D19_RS00945

14. Glucose-6-Phosphate Isomerase (PGI), EC 5.3.1.9
   D-Glucose 6-phosphate ⇌ D-Fructose 6-phosphate  (cytoplasm)
   Genes: B5D19_RS12325

15. phosphoglucomutase (PGMT2), EC 5.4.2.2
   beta D-Glucose 1-phosphate ⇌ beta-D-glucose 6-phosphate  (cytoplasm)
   Genes: B5D19_RS12330

16. Phosphoglucomutase (PGMT), EC 5.4.2.2, 5.4.2.5, 5.4.2.8
   D-Glucose 1-phosphate ⇌ D-Glucose 6-phosphate  (cytoplasm)
   Genes: B5D19_RS05740

17. ATPD-glucose 6-phosphotransferase (HEXb), EC 2.7.1.1
   ATP + beta D-glucose → ADP + beta-D-glucose 6-phosphate + proton  (cytoplasm)
   Genes: B5D19_RS08460

18. Phosphofructokinase (PFK_2), EC 2.7.1.11
   ATP + D-Tagatose 6-phosphate → ADP + proton + D-Tagatose 1,6-biphosphate  (cytoplasm)
   Genes: B5D19_RS10300

19. Phosphoglycerate Mutase (PGM), EC 5.4.2.1, 5.4.2.11, 5.4.2.12
   D-Glycerate 2-phosphate ⇌ 3-Phospho-D-glycerate  (cytoplasm)
   Genes: B5D19_RS11080 or B5D19_RS00635

Genes: B5D19_RS01860, B5D19_RS05405, B5D19_RS00945, B5D19_RS12325, B5D19_RS05830, B5D19_RS07395, B5D19_RS10320, B5D19_RS08460, B5D19_RS10300, B5D19_RS02950, B5D19_RS11080, B5D19_RS00635, B5D19_RS05740, B5D19_RS12330, B5D19_RS11805, B5D19_RS06785, B5D19_RS05290, B5D19_RS05285